Organism: Pedobacter cryophilus. Proteins placed by automatic annotation (unreviewed entries).

Sub-pathway: AMP from ADP
Step 1 of 1: adenylate kinase (EC 2.7.4.3). Genes: adk (FA046_05675, A0A4U1C2S5)
  AMP + ATP = 2 ADP [RHEA:12973]

Sub-pathway: AMP from adenine
Step 1 of 1: adenine phosphoribosyltransferase (EC 2.4.2.7). Genes: apt (FA046_06670, A0A4U1C3B6)
  AMP + diphosphate = 5-phospho-alpha-D-ribose 1-diphosphate + adenine [RHEA:16609]

Pathway: AMP biosynthesis via salvage pathway (purine metabolism) in Pedobacter cryophilus.
